Organism: Cyanobacterium stanieri PCC 7202. Proteins placed by automatic annotation (unreviewed entries).

Sub-pathway: pyridoxine 5'-phosphate from D-erythrose 4-phosphate
Step 4 of 5: 4-hydroxythreonine-4-phosphate dehydrogenase (EC 1.1.1.262). Genes: pdxA (Cyast_0980, K9YKF7)
  4-(phosphooxy)-L-threonine + NAD(+) = 3-amino-2-oxopropyl phosphate + CO2 + NADH [RHEA:32275]
Step 5 of 5: pyridoxine 5'-phosphate synthase (EC 2.6.99.2). Genes: pdxJ (Cyast_2305, K9YQ82)
  3-amino-2-oxopropyl phosphate + 1-deoxy-D-xylulose 5-phosphate = pyridoxine 5'-phosphate + phosphate + 2 H2O + H(+) [RHEA:15265]

Pathway: pyridoxine 5'-phosphate biosynthesis (cofactor biosynthesis) in Cyanobacterium stanieri PCC 7202.
